One subsystem of EMBL GEMs Litoreibacter janthinus DSM 26921, a genome-scale metabolic model of Litoreibacter janthinus DSM 26921: 6 reactions and 8 genes.
The model file names no subsystems; reactions are grouped by the subsystem or pathway that their identifiers have in BiGG, VMH, KEGG or MetaCyc, so a group may be only a fragment of its pathway.

reaction | equation | compartment | EC | gene rule | PMID
Allantoinase | Allantoin + H2O → Allantoate + H+ | cytosol | 3.5.2.5 | WP_090216334.1 | -
L-glutamate ferredoxin oxidoreductase | 2-Oxoglutarate + L-Glutamine + 2 H+ + 2 Reduced ferredoxin → 2 L-Glutamate + 2 Oxidized ferredoxin | cytosol | 1.4.7.1 | WP_090212275.1 | -
GLYCL 2 | CO2 + 5,10-Methylenetetrahydrofolate + NADH + Ammonium → Glycine + NAD+ + 5,6,7,8-Tetrahydrofolate | cytosol | 2.1.2.10 | WP_090213946.1 or WP_090216553.1 or WP_090217705.1 | -
Carboxylic acid dissociation | CO2 + H2O ⇌ Carbonic acid | cytosol | - | WP_090212191.1 | -
Ferredoxin-nitrate reductase | 2 H+ + Nitrate + 2 Reduced ferredoxin → H2O + Nitrite + 2 Oxidized ferredoxin | cytosol | 1.7.7.2 | WP_090213720.1 | -
Ureidoglycolate hydrolase | 2 H+ + H2O + (-)-Ureidoglycolate → CO2 + Glyoxylate + 2 Ammonium | cytosol | 3.5.3.19 | WP_090216329.1 | -

Subsystem: Nitrogen metabolism